Organism: Mus musculus (translated from human by orthology)
Evidence: text mining, prediction, high-throughput screens or automatic expansion of pathway diagrams; not curated as such by hand

Text-mined or predicted regulation:
- Agt acts on [this gene product] [REACH; PMID 24152730]
- Calm1 (Calmodulin-1) acts on [this gene product] [REACH; PMID 25344550]
- Nox4 (NADPH oxidase 4) acts on [this gene product] [REACH; PMID 32818796]
- Reln (Reelin) acts on [this gene product] [REACH; PMID 25892301]
- Rps6ka3 (Ribosomal protein S6 kinase alpha-3) acts on [this gene product] [NetworKIN; PMID 17570479]
- Slc10a2 (Ileal sodium/bile acid cotransporter) acts on [this gene product] [REACH; PMID 30030465]
- Ar (Androgen receptor) regulates transcription of [this gene product] [HTRIdb, ReMap, DoRothEA confidence D; PMID 20610535]
- Myc (Myc proto-oncogene protein) regulates transcription of [this gene product] [HTRIdb, ReMap, DoRothEA confidence D; PMID 18414489]
- Transcription factors without a cited paper, each regulates transcription of [this gene product]: Arid3a, Arnt, Ascl1, Atf1, Atf3, Atf7, Bach1, Batf, Bcl11a, Bhlhe40, Brf2, Cbx2, Cebpb, Cebpz, Clock, Creb1, E2f6, Ebf1, Elf1, Elf3, Erg, Etv1, Fli1, Fosl1, Foxa2, Foxk2, Foxo1, Foxp1, Foxp2, Gabpa, Gata1, Gata6, Gm28047, Grhl2, Hnf4g, Hsf1, Ikzf1, Irf1, Irf2, Irf4, Jun, Junb, Jund, Kdm5b, Klf1, Klf4, Klf5, Klf6, Klf9, Maf, Maff, Mafk, Max, Maz, Mbd1, Meis1, Mxi1, Myb, Mycn, Nfe2, Nfe2l2, Nfkb1, Nfkb2, Nr2f1, Nr2f2, Nrf1, Pax5, Pax8, Pbx2, Pdx1, Pgr, Pou4f2, Pou5f1, Prdm1, Prdm14, Prox1, Rbpj, Rela, Relb, Runx2, Setdb1, Six2, Snai2, Sox10, Sox11, Sox6, Sox9, Sp2, Stat5a, Tal1, Tbp, Tbx21, Tcf12, Tcf3, Tcf7, Tcf7l2, Terf2, Tfap4, Tp53, Tp63, Twist1, Yy1, Zc3h8, Zeb2, Zfp273, Zfp457, Zfp58, Zfp595, Zfp708, Zfp738, Zfp85, Znf143, Znf728 [ReMap, DoRothEA confidence D]; Bcl6, Mafg, Meis2, Pknox1, Stat5b, Zeb1 [ARACNe-GTEx, ReMap, DoRothEA confidence C]; Cebpa, E2f1, E2f4, Ets1, Fos, Vdr [PAZAR, DoRothEA confidence D]; Crem, Mafb, Runx3, Usf1 [JASPAR, ReMap, DoRothEA confidence C]; Ctcf [JASPAR, PAZAR, ReMap, DoRothEA confidence B]; Egr1, Foxa1, Gata2, Gata3, Hnf4a, Runx1, Sox2, Spi1, Stat1, Tfap2c, Znf263 [PAZAR, ReMap, DoRothEA confidence B]; Hnf1b, Usf2 [HOCOMOCO, JASPAR, ReMap, DoRothEA confidence C]; Lyl1, Myod1, Nr3c1 [HOCOMOCO, ReMap, DoRothEA confidence C]; Mitf [HOCOMOCO, PAZAR, ReMap, DoRothEA confidence B]
- Phosphorylation at Ser245 by Calm1 [REACH; PMID 25344550]; Slc10a2 [REACH; PMID 30030465]
- Phosphorylation at Ser265 by Hdac5 [REACH; PMID 31299211]
- Phosphorylation at Ser465 by Rps6ka3 [KEA; PMID 17570479]
- Phosphorylation at Ser629 by Reln [REACH; PMID 25892301]; Nox4 [REACH; PMID 32818796]; Agt [REACH; PMID 24152730]; Rps6ka3 [KEA; PMID 17570479]
- Phosphorylation at Ser633 by Reln [REACH; PMID 25892301]; Nox4 [REACH; PMID 32818796]; Agt [REACH; PMID 24152730]; Rps6ka3 [KEA; PMID 17570479]

Target: Hdac4
Identifier: Q6NZM9
Protein name: Histone deacetylase 4